Organism: Plenodomus tracheiphilus IPT5. Proteins placed by automatic annotation (unreviewed entries).

Sub-pathway: D-glyceraldehyde 3-phosphate and acetaldehyde from 2-deoxy-alpha-D-ribose 1-phosphate
Step 2 of 2: deoxyribose-phosphate aldolase (EC 4.1.2.4). Genes: T440DRAFT_14373 (A0A6A7BP38)
  2-deoxy-D-ribose 5-phosphate = D-glyceraldehyde 3-phosphate + acetaldehyde [RHEA:12821]

Pathway: 2-deoxy-D-ribose 1-phosphate degradation (carbohydrate degradation) in Plenodomus tracheiphilus IPT5.
